Organism: Setaria italica
Source: MapMan bin assignment (PLAZA 5.0)

Galacturonosyltransferase (7):
Seita.1G314700, Seita.2G413000, Seita.4G108400, Seita.7G178200, Seita.9G140200, Seita.9G397400, Seita.9G434200

Glucuronosyltransferase activities (6):
Seita.1G193600, Seita.3G235400, Seita.5G386200, Seita.5G402400, Seita.9G515500, Seita.9G574200

Xylosyltransferase activities (21):
Seita.1G174300 Seita.1G185400 Seita.2G443600 Seita.3G046000 Seita.3G149300 Seita.3G158400 Seita.3G158500 Seita.3G217800 Seita.4G152100 Seita.4G253800 Seita.5G043700 Seita.5G080200 Seita.5G111600 Seita.5G268500 Seita.5G437100 Seita.5G437200 Seita.5G437300 Seita.7G005300 Seita.7G080600 Seita.7G264400 Seita.9G443200

Alpha-1,3-arabinosyltransferase (2):
Seita.4G152000, Seita.1G141700

MapMan bin: Cell wall organisation > hemicellulose > xylan > biosynthesis
Identifier: 21.2.2.1
Parent bin: Cell wall organisation > hemicellulose > xylan
Child terms with annotated genes: Cell wall organisation > hemicellulose > xylan > biosynthesis > galacturonosyltransferase (7); Cell wall organisation > hemicellulose > xylan > biosynthesis > glucuronosyltransferase activities (6); Cell wall organisation > hemicellulose > xylan > biosynthesis > xylosyltransferase activities (21); Cell wall organisation > hemicellulose > xylan > biosynthesis > xylan alpha-1,3-arabinosyltransferase (2)
